Organism: Pan troglodytes

Receptors in cell-cell communication lists:
1. LRP1: listed by ConnectomeDB2025; inferred from the human pair; PMID 36028175

Ligand: TNFAIP6